Tartrate degradation in Roseicitreum antarcticum

Class: Carbohydrate acid metabolism. Proteins placed by automatic annotation (unreviewed entries).

Sub-pathway: 2-hydroxy-3-oxosuccinate from L-tartrate
Step 1 of 1: tartrate dehydrogenase (EC 1.1.1.93); D-malate dehydrogenase (decarboxylating) (EC 1.1.1.83); tartrate decarboxylase (EC 4.1.1.73). Genes: SAMN04488238_11329 (A0A1H3DFA0)
  (2R,3S)-tartrate + NAD(+) = 2-hydroxy-3-oxosuccinate + NADH + H(+) [RHEA:16457]
  (R)-malate + NAD(+) = pyruvate + CO2 + NADH [RHEA:18365]
  tartrate + NAD(+) = 2-hydroxy-3-oxosuccinate + NADH + H(+) [RHEA:18853]
  (2R,3R)-tartrate + H(+) = (R)-glycerate + CO2 [RHEA:13317]
  (2R,3R)-tartrate + NAD(+) = 2-hydroxy-3-oxosuccinate + NADH + H(+) [RHEA:15209]
